Organism: Petunia axillaris
Source: MapMan bin assignment (PLAZA 5.0)

Genes assigned to this bin (1):
- Peaxi162Scf01719g00013

MapMan bin: Protein modification > acetylation > N-terminal acetylase (NAA70)
Identifier: 18.2.6
Parent bin: Protein modification > acetylation
